Nitrate reduction (assimilation) in Agrobacterium tomkonis CFBP 6623

Class: Nitrogen metabolism. Proteins placed by automatic annotation (unreviewed entries).

Other members. Genes: nasD (AGR3A_Lc130291, A0A1S7RCS8)
